NAD(+) biosynthesis in Pseudokineococcus lusitanus

Class: Cofactor biosynthesis. Proteins placed by automatic annotation (unreviewed entries).

Sub-pathway: nicotinate D-ribonucleotide from nicotinate
Step 1 of 1: nicotinate phosphoribosyltransferase (EC 6.3.4.21). Genes: EDC03_0608 (A0A3N1HU05)
  5-phospho-alpha-D-ribose 1-diphosphate + nicotinate + ATP + H2O = nicotinate beta-D-ribonucleotide + ADP + phosphate + diphosphate [RHEA:36163]

Sub-pathway: deamido-NAD(+) from nicotinate D-ribonucleotide
Step 1 of 1: nicotinate-nucleotide adenylyltransferase (EC 2.7.7.18). Genes: nadD (EDC03_0452, A0A3N1HU03)
  nicotinate beta-D-ribonucleotide + ATP + H(+) = deamido-NAD(+) + diphosphate [RHEA:22860]

Sub-pathway: NAD(+) from deamido-NAD(+) (L-Gln route)
Step 1 of 1: NAD(+) synthase (glutamine-hydrolyzing) (EC 6.3.5.1). Genes: nadE (EDC03_3139, A0A3N1G9J1)
  deamido-NAD(+) + L-glutamine + ATP + H2O = L-glutamate + AMP + diphosphate + NAD(+) + H(+) [RHEA:24384]

Sub-pathway: quinolinate from L-kynurenine
Step 2 of 3: kynureninase (EC 3.7.1.3). Genes: EDC03_3108 (A0A3N1G9I4)
  L-kynurenine + H2O = anthranilate + L-alanine + H(+) [RHEA:16813]
  3-hydroxy-L-kynurenine + H2O = 3-hydroxyanthranilate + L-alanine + H(+) [RHEA:25143]
